One subsystem of Gut microbiome atlas model msp_0395, a genome-scale metabolic model of Brachyspira sp. CAG:700 (metagenomic species pangenome msp_0395): 15 reactions.
The model file names no subsystems; reactions are grouped by the subsystem or pathway that their identifiers have in BiGG, VMH, KEGG or MetaCyc, so a group may be only a fragment of its pathway.

1. 2-Dehydro-3-deoxy-D-octonate-8-phosphate, EC 2.5.1.55, 4.1.2.16
   H2O + Phosphoenolpyruvate + D-Arabinose5-phosphate → Phosphate + H+ + 3-Deoxy-D-manno-octulosonate8-phosphate  (cytosol)

2. 3-Deoxy-D-manno-octulosonate-8-phosphate 8-phosphohydrolase, EC 3.1.3.45
   H2O + 3-Deoxy-D-manno-octulosonate8-phosphate → Phosphate + H+ + KDO  (cytosol)

3. CTP:3-deoxy-D-manno-octulosonate cytidylyltransferase, EC 2.7.7.38
   CTP + KDO → PPi + CMP-KDO  (cytosol)

4. 3-deoxy-D-manno-octulosonic acid transferase, EC 2.-.-.-
   CMP-KDO + Lipid IV(A) ⇌ CMP + KDO-lipid IV(A)  (cytosol)

5. 3-deoxy-D-manno-octulosonic acid transferase, EC 2.-.-.-
   CMP-KDO + KDO-lipid IV(A) ⇌ CMP + kdo2-lipid iva  (cytosol)

6. Endotoxin Synthesis (lauroyl transferase), EC 2.3.1.-
   kdo2-lipid iva + Dodecanoyl-ACP → Lauroyl-KDO2-lipid IV(A) + ACP  (cytosol)

7. sedoheptulose 7-phosphate isomerase, EC 5.-.-.-
   Sedoheptulose7-phosphate ⇌ D-Glycero-D-manno-heptose7-phosphate  (cytosol)

8. D-glycero-D-manno-heptose 7-phosphate kinase, EC 2.7.-.-, 2.7.1.-
   ATP + D-Glycero-D-manno-heptose7-phosphate → ADP + D-Glycero-D-manno-heptose1-7-bisphosphate  (cytosol)

9. D-glycero-D-manno-heptose 1,7-bisphosphate phosphatase, EC 3.1.-.-
   H2O + D-Glycero-D-manno-heptose1-7-bisphosphate → Phosphate + H+ + D-Glycero-D-manno-heptose1-phosphate  (cytosol)

10. D-glycero-D-manno-hepose 1-phosphate adenyltransferase, EC 2.7.-.-, 2.7.7.-
   ATP + D-Glycero-D-manno-heptose1-phosphate ⇌ PPi + ADP-D-glycero-D-manno-heptose  (cytosol)

11. ADP-D-glycero-D-manno-heptose 6-epimerase, EC 5.1.3.20
   ADP-D-glycero-D-manno-heptose ⇌ ADP-L-glycero-D-manno-heptose  (cytosol)

12. (R)-3-Hydroxytetradecanoly-[acyl-carrier-protein]:UDP-N-acetyl-, EC 2.3.1.129
   UDP-N-acetylglucosamine + HMA → UDP-3-O-(beta-hydroxymyristoyl)-N-acetylglucosamine + ACP  (cytosol)

13. UDP-3-O-acetylglucosamine deacetylase, EC 3.5.1.-
   H2O + UDP-3-O-(beta-hydroxymyristoyl)-N-acetylglucosamine → Acetate + UDP-3-O-(beta-hydroxymyristoyl)-D-glucosamine  (cytosol)

14. UDP-3-O-(3-hydroxymyristoyl)glucosamine acyltransferase, EC 2.3.1.-
   UDP-3-O-(beta-hydroxymyristoyl)-D-glucosamine + HMA → H+ + UDP-2,3-bis(3-hydroxytetradecanoyl)glucosamine + ACP  (cytosol)

15. UDP-2,3-bis(3-hydroxytetradecanoyl)-beta-D-glucosamine:2,3-bis-(3-, EC 2.4.1.182
   UDP-2,3-bis(3-hydroxytetradecanoyl)glucosamine + Lipid X ⇌ UDP + Lipid A disaccharide  (cytosol)

Subsystem: Lipopolysaccharide biosynthesis